Pathway: Non-homologous end-joining - Streptomyces laurentii
KEGG pathway slau03450
Organism: Streptomyces laurentii (Prokaryotes > Bacteria > Actinomycetota > Streptomyces)
Derived from the reference map by orthology, which does not show that the pathway is active here.
Class: Genetic Information Processing > Replication and repair

Genes:
SLA_5154: ATP-dependent DNA ligase clustered with ku protein, ligD [K01971; EC 6.5.1.1]
SLA_5155: DNA end-binding protein Ku [K10979]
